Organism: Setaria italica
Source: MapMan bin assignment (PLAZA 5.0)

Genes assigned to this bin (4):
Seita.9G124000, Seita.2G142100, Seita.5G275700, Seita.5G276200

MapMan bin: Protein biosynthesis > ribosome biogenesis > large ribosomal subunit (LSU) > LSU proteome > component RPL13
Identifier: 17.1.2.1.13
Parent bin: Protein biosynthesis > ribosome biogenesis > large ribosomal subunit (LSU) > LSU proteome
